Triacylglycerol biosynthesis in Nocardioides jejuensis

Class: Glycerolipid metabolism. Proteins placed by automatic annotation (unreviewed entries).

Member: diacylglycerol O-acyltransferase (EC 2.3.1.20). Genes: EPD65_15540 (A0A4R1BUA1)
  an acyl-CoA + a 1,2-diacyl-sn-glycerol = a triacyl-sn-glycerol + CoA [RHEA:10868]
